One subsystem of KBase model GCF_000317795.1, a genome-scale metabolic model of Caldisphaera lagunensis DSM 15908: 17 reactions and 13 genes.
The model file names no subsystems; reactions are grouped by the subsystem or pathway that their identifiers have in BiGG, VMH, KEGG or MetaCyc, so a group may be only a fragment of its pathway.

- ATP + Shikimate ⇌ ADP + H+ + 3-phosphoshikimate in the cytosol. ATP:shikimate 3-phosphotransferase (EC 2.7.1.71), encoded by CALAG_RS00530. KEGG R02412.
- Phosphoenolpyruvate + 3-phosphoshikimate ⇌ Phosphate + 5-O--1-Carboxyvinyl-3-phosphoshikimate in the cytosol. Phosphoenolpyruvate:3-phosphoshikimate 5-O-(1-carboxyvinyl)-transferase (EC 2.5.1.19), encoded by CALAG_RS00535. KEGG R03460.
- 5-O--1-Carboxyvinyl-3-phosphoshikimate → Phosphate + Chorismate in the cytosol. 5-O-(1-Carboxyvinyl)-3-phosphoshikimate phosphate-lyase (chorismate-forming) (EC 4.2.3.5), encoded by aroC. KEGG R01714.
- L-Glutamine + Chorismate → Pyruvate + L-Glutamate + H+ + Anthranilate in the cytosol. Chorismate pyruvate-lyase (amino-accepting) (EC 4.1.3.27), encoded by CALAG_RS00470 and CALAG_RS00475. KEGG R00986.
- Anthranilate + PRPP → PPi + H+ + N-5-phosphoribosyl-anthranilate in the cytosol. N-(5-Phospho-D-ribosyl)anthranilate:pyrophosphate phosphoribosyl-transferase (EC 2.4.2.18), encoded by trpD. KEGG R01073.
- N-5-phosphoribosyl-anthranilate → 1-(2-carboxyphenylamino)-1-deoxyribulose 5-phosphate in the cytosol. N-(5-Phospho-beta-D-ribosyl)anthranilate ketol-isomerase (EC 5.3.1.24), no gene assigned. KEGG R03509.
- H+ + 1-(2-carboxyphenylamino)-1-deoxyribulose 5-phosphate → H2O + CO2 + Indoleglycerol phosphate in the cytosol. 1-(2-Carboxyphenylamino)-1-deoxy-D-ribulose-5-phosphate carboxy-lyase(cyclizing) (EC 4.1.1.48), encoded by trpC. KEGG R03508.
- Indoleglycerol phosphate ⇌ Glyceraldehyde3-phosphate + indol in the cytosol. (1S,2R)-1-C-(indol-3-yl)glycerol 3-phosphate D-glyceraldehyde-3-phosphate-lyase (EC 4.1.2.8, 4.2.1.20), encoded by CALAG_RS00495 and trpA. KEGG R02340.
- L-Serine + indol → H2O + L-Tryptophan in the cytosol. L-serine hydro-lyase (adding indole; L-tryptophan-forming) (EC 4.2.1.122, 4.2.1.20), encoded by CALAG_RS00495 and trpA. KEGG R00674.
- NH3 + Chorismate → H2O + Pyruvate + H+ + Anthranilate in the cytosol. chorismate pyruvate-lyase (amino-accepting; anthranilate-forming) (EC 4.1.3.27), encoded by CALAG_RS00470 and CALAG_RS00475. KEGG R00985.
- Chorismate → Prephenate in the cytosol. Chorismate pyruvatemutase (EC 5.4.99.5), no gene assigned. KEGG R01715.
- NADP + Prephenate → NADPH + CO2 + p-hydroxyphenylpyruvate in the cytosol. Prephenate:NADP+ oxidoreductase(decarboxylating) (EC 1.3.1.13), no gene assigned. KEGG R01730.
- H+ + Prephenate → H2O + CO2 + Phenylpyruvate in the cytosol. prephenate hydro-lyase (decarboxylating; phenylpyruvate-forming) (EC 4.2.1.51, 4.2.1.91), no gene assigned. KEGG R01373.
- NADP + Shikimate ⇌ NADPH + H+ + 3-Dehydroshikimate in the cytosol. Shikimate:NADP+ 3-oxidoreductase (EC 1.1.1.25, 1.1.1.282), encoded by CALAG_RS00520. KEGG R02413.
- H2O + Phosphoenolpyruvate + D-Erythrose4-phosphate → Phosphate + DAHP in the cytosol. Phosphoenolpyruvate:D-erythrose-4-phosphate C-(1-carboxyvinyl)transferase (phosphate hydrolysing, 2-carboxy-2-oxoethyl-forming) (EC 2.5.1.54, 4.1.2.15), encoded by aroF. KEGG R01826.
- DAHP → Phosphate + 5-Dehydroquinate in the cytosol. 2-Dehydro-3-deoxy-D-arabino-heptonate 7-phosphate phosphate-lyase (cyclyzing) (EC 4.2.3.4), encoded by aroB. KEGG R03083.
- 5-Dehydroquinate → H2O + 3-Dehydroshikimate in the cytosol. 3-Dehydroquinate hydro-lyase (EC 4.2.1.10), encoded by CALAG_RS00540. KEGG R03084.

Subsystem: Phenylalanine, tyrosine and tryptophan biosynthesis